Tricarboxylic acid cycle in Lentzea albida

Class: Carbohydrate metabolism. Proteins placed by automatic annotation (unreviewed entries).

Sub-pathway: isocitrate from oxaloacetate
Step 1 of 2: citrate synthase (unknown stereospecificity) (EC 2.3.3.16); citrate (Si)-synthase (EC 2.3.3.1). Genes: SAMN04488000_101598 (A0A1H9BLZ5), SAMN04488000_105310 (A0A1H9KFC2)
  oxaloacetate + acetyl-CoA + H2O = citrate + CoA + H(+) [RHEA:16845]
Step 2 of 2: aconitate hydratase (EC 4.2.1.3). Genes: SAMN04488000_102648 (A0A1H9FDW1)
  citrate = D-threo-isocitrate [RHEA:10336]

Sub-pathway: succinyl-CoA from 2-oxoglutarate (dehydrogenase route)
Step 1 of 1: dihydrolipoyllysine-residue succinyltransferase (EC 2.3.1.61); oxoglutarate dehydrogenase (succinyl-transferring) (EC 1.2.4.2). Genes: SAMN04488000_12944 (A0A1H9X7T3)
  N(6)-[(R)-dihydrolipoyl]-L-lysyl-[protein] + succinyl-CoA = N(6)-[(R)-S(8)-succinyldihydrolipoyl]-L-lysyl-[protein] + CoA [RHEA:15213]
  N(6)-[(R)-lipoyl]-L-lysyl-[protein] + 2-oxoglutarate + H(+) = N(6)-[(R)-S(8)-succinyldihydrolipoyl]-L-lysyl-[protein] + CO2 [RHEA:12188]

Sub-pathway: succinate from succinyl-CoA (ligase route)
Step 1 of 1: succinate--CoA ligase (ADP-forming) (EC 6.2.1.5); succinate--CoA ligase (GDP-forming) (EC 6.2.1.4). Genes: sucC (SAMN04488000_104286, A0A1H9IQ97), sucD (SAMN04488000_104285, A0A1H9IQF8), sucC (SAMN04488000_110121, A0A1H9QDF6), sucD (SAMN04488000_110120, A0A1H9QED8)
  succinate + ATP + CoA = succinyl-CoA + ADP + phosphate [RHEA:17661]
  GTP + succinate + CoA = succinyl-CoA + GDP + phosphate [RHEA:22120]

Sub-pathway: fumarate from succinate (eukaryal route)
Step 1 of 1: succinate dehydrogenase (EC 1.3.5.1). Genes: SAMN04488000_104221 (A0A1H9IJT0)
  a quinone + succinate = fumarate + a quinol [RHEA:40523]

Sub-pathway: (S)-malate from fumarate
Step 1 of 1: fumarate hydratase (EC 4.2.1.2). Genes: fumC (SAMN04488000_101853, A0A1H9C997)
  (S)-malate = fumarate + H2O [RHEA:12460]

Not placed at a step:
Other members. Genes: SAMN04488000_105309 (A0A1H9KFW4), SAMN04488000_112222 (A0A1H9SP77)
